A KEGG organism pathway
Organism: Thermococcus pacificus (Prokaryotes > Archaea > Methanobacteriota > Thermococcus)
The steps and any description are KEGG's general ones. This genome's genes are matched to them by orthology.

## Reaction sequence 1 (genes listed for only part of it)
(1) Glycine + Lipoylprotein <=> [Protein]-S8-aminomethyldihydrolipoyllysine + CO2 (R03425, EC 1.4.4.2). Catalysed by glycine cleavage system P protein (glycine dehydrogenase) subunit 1: A3L08_05000; glycine cleavage system P protein (glycine dehydrogenase) subunit 2: A3L08_05005.
(2) [Protein]-S8-aminomethyldihydrolipoyllysine + Tetrahydrofolate <=> Dihydrolipoylprotein + 5,10-Methylenetetrahydrofolate + Ammonia (R04125, EC 2.1.2.10). Catalysed by glycine cleavage system T protein (aminomethyltransferase): A3L08_01410.
(3) Dihydrolipoylprotein <=> Lipoylprotein. Reaction R03815. No gene is listed for this step.
(4) From the substrate of step 2: Glycine + Tetrahydrofolate => Ammonia + 5,10-Methylenetetrahydrofolate. Glycine + Tetrahydrofolate + NAD+ <=> 5,10-Methylenetetrahydrofolate + Ammonia + CO2 + NADH + H+ (R01221, EC 1.4.1.27). Catalysed by glycine cleavage system P protein (glycine dehydrogenase) subunit 1: A3L08_05000; glycine cleavage system P protein (glycine dehydrogenase) subunit 2: A3L08_05005; glycine cleavage system T protein (aminomethyltransferase): A3L08_01410; glycine cleavage system H protein: A3L08_00360.

## Further reactions
- [Glycine cleavage system H]-N6-octanoyl-L-lysine <=> Dihydrolipoylprotein (R12691). Catalysed by lipoyl synthase: A3L08_01890; lipoyl synthase: A3L08_00855.
- (R)-Lipoate => Lipoyl-AMP. ATP + (R)-Lipoate <=> Diphosphate + Lipoyl-AMP (R07770, EC 6.3.1.20). Catalysed by lipoate---protein ligase: A3L08_01635, A3L08_06280.
- Octanoic acid => [Lipoyl-carrier protein E2]-N6-octanoyl-L-lysine. ATP + Octanoic acid + Lipoyl-carrier protein E2 <=> [Lipoyl-carrier protein E2]-N6-octanoyl-L-lysine + AMP + Diphosphate (R12429, EC 6.3.1.20). Catalysed by lipoate---protein ligase: A3L08_01635, A3L08_06280.
- (R)-Lipoate => Lipoylprotein. ATP + (R)-Lipoate + Glycine cleavage system H <=> Lipoylprotein + AMP + Diphosphate (R12433, EC 6.3.1.20). Catalysed by lipoate---protein ligase: A3L08_01635, A3L08_06280.
- Dihydrolipoate => Dihydrolipoyl-AMP. ATP + Dihydrolipoate <=> Dihydrolipoyl-AMP + Diphosphate (R12434). Catalysed by lipoate---protein ligase: A3L08_01635, A3L08_06280.
- (R)-Lipoate => Enzyme N6-(lipoyl)lysine. ATP + (R)-Lipoate + Lipoyl-carrier protein E2 <=> Enzyme N6-(lipoyl)lysine + AMP + Diphosphate (R12449, EC 6.3.1.20). Catalysed by lipoate---protein ligase: A3L08_01635, A3L08_06280.

This pathway is Lipoic acid metabolism - Thermococcus pacificus.
KEGG pathway tpaf00785
Class: Metabolism > Metabolism of cofactors and vitamins

## Modules complete in this genome
- Pyruvate oxidation, pyruvate => acetyl-CoA (M00307)
